MapMan bin: Phytohormone action > signalling peptides > CRP (cysteine-rich-peptide) category > GASA/GAST-peptide activity
Species: Setaria italica
Database: MapMan bin assignment (PLAZA 5.0)
Identifier: 11.10.2.1
Parent bin: Phytohormone action > signalling peptides > CRP (cysteine-rich-peptide) category
Child terms with annotated genes: Phytohormone action > signalling peptides > CRP (cysteine-rich-peptide) category > GASA/GAST-peptide activity > GASA-precursor polypeptide (12)

Phytohormone action > signalling peptides > CRP (cysteine-rich-peptide) category > GASA/GAST-peptide activity > GASA-precursor polypeptide (12):
Seita.2G204700, Seita.3G231200, Seita.3G263100, Seita.4G118500, Seita.4G289400, Seita.7G128300, Seita.7G307200, Seita.8G007200, Seita.8G007400, Seita.9G082500, Seita.9G171600, Seita.9G295500
